A KEGG organism pathway
Organism: Acinetobacter wanghuae (Prokaryotes > Bacteria > other Gammaproteobacteria > Acinetobacter)
Derived from the reference map by orthology, which does not show that the pathway is active here.

Reactions
L-Methionine => S-Adenosyl-L-methionine. Orthophosphate + Diphosphate + S-Adenosyl-L-methionine <=> ATP + L-Methionine + H2O (R00177, EC 2.5.1.6). Catalysed by S-adenosylmethionine synthetase: GFH30_05470.
3-Dehydroshikimate => 3,5-Dehydroshikimate. 3-Dehydroshikimate + NADP+ <=> 3,5-Dehydroshikimate + NADPH + H+ (R12885, EC 1.1.1.25). Catalysed by shikimate dehydrogenase: aroE (GFH30_11460).

Name of this pathway: Biosynthesis of various plant secondary metabolites - Acinetobacter wanghuae
KEGG pathway awg00999
Class: Metabolism > Biosynthesis of other secondary metabolites
